Pathway: O-Antigen repeat unit biosynthesis - Lactobacillus acidophilus La-14
KEGG pathway lad00542
Organism: Lactobacillus acidophilus La-14 (Prokaryotes > Bacteria > Bacilli > Lactobacillus)
Projected from a reference pathway through KEGG orthologs, so not all of it need apply to this organism.
Class: Metabolism > Glycan biosynthesis and metabolism

[Genes]
* LA14_0695: Undecaprenyl-phosphate N-acetylglucosaminyl 1-phosphate transferase [K02851; EC 2.7.8.33, 2.7.8.35]
